DNA damage response > nucleotide excision repair (NER) > global genome nucleotide excision repair (GG-NER) > DNA repair protein (XPC)
Prasinoderma coloniale, MapMan bin assignment (PLAZA 5.0)

Identifier: 14.6.1.2
Parent bin: DNA damage response > nucleotide excision repair (NER) > global genome nucleotide excision repair (GG-NER)

Genes assigned to this bin (1):
- PRCOL_00001710
